# ECM-receptor interaction - Vidua chalybeata (village indigobird)
KEGG pathway vcha04512
Organism: Vidua chalybeata (village indigobird) (Eukaryotes > Animals > Birds > Passeriformes)
Genes are placed on KEGG's reference pathway by orthology. The organism may not use every step.
Only part of this genome's gene assignments is listed here.
Class: Environmental Information Processing > Signaling molecules and interaction

## Interactions and regulation (reference wiring, genes placed by orthology)
  COL1A2 group (COL1A2, COL1A1, COL2A1, COL4A3, COL4A4, COL4A5, COL4A6, COL4A2, COL4A1, COL6A3, COL6A2, COL6A1, COL9A1, COL9A3, COL9A2) activates the complex of ITGB1 + ITGA1.
  LAMC1 group (LAMC1, LAMB1, LAMA2, LAMA1, LAMA5, LAMA3, LAMA4, LAMB2, LAMB3, LAMB4, LAMC2, LAMC3, 128794249 [LAMB2]) activates the complex of ITGB1 + ITGA1.
  COL1A2 group activates the complex of ITGA2 + ITGB1.
  LAMC1 group activates the complex of ITGA2 + ITGB1.
  FN1 activates the complex of ITGA8 + ITGB1.
  VTN activates the complex of ITGA8 + ITGB1.
  TNR/TNC activates the complex of ITGA8 + ITGB1.
  The complex of NPNT + FREM1/FREM2 + FRAS1 activates the complex of ITGA8 + ITGB1.
  VTN activates the complex of ITGAV + ITGB3.
  FN1 activates the complex of ITGAV + ITGB3.
  VWF activates the complex of ITGAV + ITGB3.
  SPP1 activates the complex of ITGAV + ITGB3.
  IBSP activates the complex of ITGAV + ITGB3.
  128787107 [DMP1] activates the complex of ITGAV + ITGB3.
  COL1A2 group activates SDC1/SDC4.
  FN1 activates SDC1/SDC4.
  CHAD activates the complex of ITGA2 + ITGB1.
  LAMC1 group activates the complex of ITGA3 + ITGB1.
  RELN activates the complex of ITGA3 + ITGB1.
  THBS1 activates the complex of ITGA3 + ITGB1.
  COL1A2 group activates the complex of ITGA3 + ITGB1.
  TNR/TNC activates the complex of ITGA9 + ITGB1.
  SPP1 activates the complex of ITGA9 + ITGB1.
  COL1A2 group activates the complex of ITGA9 + ITGB1.
  LAMC1 group activates the complex of ITGA9 + ITGB1.
  TNR/TNC activates the complex of ITGAV + ITGB3.
  THBS1 activates the complex of ITGAV + ITGB3.
  VTN activates the complex of ITGA2B + ITGB3.
  FN1 activates the complex of ITGA2B + ITGB3.
  VWF activates the complex of ITGA2B + ITGB3.
  THBS1 activates the complex of ITGA2B + ITGB3.
  THBS1 activates SDC1/SDC4.
  TNR/TNC activates SDC1/SDC4.
  LAMC1 group activates SV2C/SV2B/SV2A.
  FN1 activates the complex of ITGA3 + ITGB1.
  FN1 activates the complex of ITGA4 + ITGB1.
  SPP1 activates the complex of ITGA4 + ITGB1.
  COL1A2 group activates the complex of ITGA10 + ITGB1.
  COL1A2 group activates the complex of ITGA11 + ITGB1.
  FN1 activates the complex of ITGAV + ITGB1.
  VTN activates the complex of ITGAV + ITGB5.
  IBSP activates the complex of ITGAV + ITGB5.
  SPP1 activates the complex of ITGAV + ITGB5.
  FN1 activates the complex of ITGB6 + ITGAV.
  THBS1 activates CD36.
  VWF activates the complex of GP9 + GP1BB + 128800607 [GP1BA] + 128792726 [GP5].
  FN1 activates the complex of ITGA5 + ITGB1.
  LAMC1 group activates the complex of ITGA6 + ITGB1.
  SPP1 activates the complex of ITGAV + ITGB1.
  VTN activates the complex of ITGAV + ITGB1.
  TNR/TNC activates the complex of ITGB6 + ITGAV.
  COL1A2 group activates the complex of ITGB8 + ITGAV.
  FN1 activates the complex of ITGB8 + ITGAV.
  LAMC1 group activates the complex of ITGB8 + ITGAV.
  THBS1 activates CD47.
  LAMC1 group activates ITGB1.
  FN1 activates ITGA4.
  VTN activates the complex of ITGB8 + ITGAV.
  LAMC1 group activates the complex of ITGB4 + ITGA6.
  HMMR is linked to Hyaluronic acid via Hyaluronic acid.

## Genes
  VWF (128787914): von Willebrand factor [K03900]
  LAMC1 (128791964): laminin, gamma 1 [K05635]
  LAMB1 (128788276): laminin, beta 1 [K05636]
  LAMA2 (128785216): laminin, alpha 1/2 [K05637]
  LAMA1 (128787448): laminin, alpha 1/2 [K05637]
  FN1 (128791058): fibronectin 1 [K05717]
  ITGB1 (128793458): integrin beta 1 [K05719]
  COL1A2 (128799610): collagen type I alpha [K06236]
  COL1A1 (128800152): collagen type I alpha [K06236]
  COL4A3 (128792884): collagen type IV alpha [K06237]
  COL4A4 (128793046): collagen type IV alpha [K06237]
  COL4A5 (128795023): collagen type IV alpha [K06237]
  COL4A6 (128795341): collagen type IV alpha [K06237]
  COL4A2 (128802319): collagen type IV alpha [K06237]
  COL4A1 (128802324): collagen type IV alpha [K06237]
  COL6A3 (128790538): collagen type VI alpha [K06238]
  COL6A2 (128790548): collagen type VI alpha [K06238]
  COL6A1 (128790738): collagen type VI alpha [K06238]
  LAMA5 (128796839): laminin, alpha 3/5 [K06240]
  LAMA3 (128798735): laminin, alpha 3/5 [K06240]
  LAMA4 (128785944): laminin, alpha 4 [K06241]
  LAMB2 (128794185): laminin, beta 2 [K06243]
  128794249: laminin, beta 2 [K06243]
  LAMB3 (128799478): laminin, beta 3 [K06244]
  LAMB4 (128788251): laminin, beta 4 [K06245]
  LAMC2 (128791965): laminin, gamma 2 [K06246]
  LAMC3 (128798659): laminin, gamma 3 [K06247]
  CHAD (128797537): chondroadherin [K06248]
  RELN (128788092): reelin [K06249; EC 3.4.21.-]
  SPP1 (128786966): secreted phosphoprotein 1 [K06250]
  VTN (128798230): vitronectin [K06251]
  TNR (128792069): tenascin [K06252]
  TNC (128798433): tenascin [K06252]
  IBSP (128787427): integrin binding sialoprotein [K06253]
  HSPG2 (128798868): basement membrane-specific heparan sulfate proteoglycan core protein [K06255]
  SDC1 (128786421): syndecan 1 [K06257]
  SV2C (128781765): MFS transporter, VNT family, synaptic vesicle glycoprotein 2 [K06258]
  SV2B (128794764): MFS transporter, VNT family, synaptic vesicle glycoprotein 2 [K06258]
  SV2A (128801405): MFS transporter, VNT family, synaptic vesicle glycoprotein 2 [K06258]
  CD36 (128788624): CD36 antigen [K06259]
  128792726: platelet glycoprotein V [K06260]
  128800607: platelet glycoprotein Ib alpha chain [K06261]
  GP1BB (128797049): platelet glycoprotein Ib beta chain [K06262]
  GP9 (128794128): platelet glycoprotein IX [K06263]
  CD47 (128784558): CD47 antigen (Rh-related antigen, integrin-associated signal transducer) [K06266]
  HMMR (128795642): hyaluronan-mediated motility receptor [K06267]
  ITGA2B (128800376): integrin alpha 2B [K06476]
  ITGA1 (128802445): integrin alpha 1 [K06480]
  ITGA2 (128781848): integrin alpha 2 [K06481]
  ITGA3 (128800149): integrin alpha 3 [K06482]
  ITGA4 (128790706): integrin alpha 4 [K06483]
  ITGA5 (128801428): integrin alpha 5 [K06484]
  ITGA6 (128790639): integrin alpha 6 [K06485]
  ITGAV (128790582): integrin alpha V [K06487]
  ITGB3 (128800228): integrin beta 3 [K06493]
  ITGB4 (128797733): integrin beta 4 [K06525]
  ITGA8 (128792471): integrin alpha 8 [K06584]
  ITGA9 (128801707): integrin alpha 9 [K06585]
  ITGA10 (128801066): integrin alpha 10 [K06586]
  ITGA11 (128794818): integrin alpha 11 [K06587]
  ITGB5 (128790930): integrin beta 5 [K06588]
  ITGB6 (128790964): integrin beta 6 [K06589]
  ITGB8 (128785451): integrin beta 8 [K06591]
  NPNT (128787553): nephronectin [K06824]
  COL9A1 (128785475): collagen type IX alpha [K08131]
  COL9A3 (128796893): collagen type IX alpha [K08131]
  COL9A2 (128799726): collagen type IX alpha [K08131]
  SDC4 (128796851): syndecan 4 [K16338]
  THBS1 (128789412): thrombospondin 1 [K16857]
  COL2A1 (128801430): collagen type II alpha [K19719]
  128787107: dentin matrix acidic phosphoprotein 1 [K23328]
  FRAS1 (128786824): extracelluar matrix protein FRAS1 [K23379]
  FREM1 (128782396): FRAS1-related extracelluar matrix protein 1/2 [K23380]
  FREM2 (128784666): FRAS1-related extracelluar matrix protein 1/2 [K23380]
